Phosphatidylcholine biosynthesis in Microbotryum silenes-dioicae

Class: Phospholipid metabolism. Proteins placed by automatic annotation (unreviewed entries).

Member: phosphatidylethanolamine N-methyltransferase (EC 2.1.1.17). Genes: BQ5605_C011g06460 (BQ5605_C011G06460, A0A2X0LTK6)
  a 1,2-diacyl-sn-glycero-3-phosphoethanolamine + S-adenosyl-L-methionine = a 1,2-diacyl-sn-glycero-3-phospho-N-methylethanolamine + S-adenosyl-L-homocysteine + H(+) [RHEA:11164]
Member: phosphatidyl-N-methylethanolamine N-methyltransferase (EC 2.1.1.71). Genes: BQ5605_C001g00055 (BQ5605_C001G00055, A0A2X0P4S6)
  a 1,2-diacyl-sn-glycero-3-phospho-N-methylethanolamine + S-adenosyl-L-methionine = a 1,2-diacyl-sn-glycero-3-phospho-N,N-dimethylethanolamine + S-adenosyl-L-homocysteine + H(+) [RHEA:32735]
  a 1,2-diacyl-sn-glycero-3-phospho-N,N-dimethylethanolamine + S-adenosyl-L-methionine = a 1,2-diacyl-sn-glycero-3-phosphocholine + S-adenosyl-L-homocysteine + H(+) [RHEA:32739]
